A KEGG organism pathway
Organism: Micromonospora endophytica (Prokaryotes > Bacteria > Actinomycetota > Micromonospora)
Genes are placed on KEGG's reference pathway by orthology. The organism may not use every step.
Only part of this genome's gene assignments is listed here.

## Reactions
Anthraniloyl-CoA => 2-Methylquinolin-4-ol. Anthraniloyl-CoA + 2 Malonyl-CoA <=> 2-Methylquinolin-4-ol + 3 CO2 + 3 CoA (R12049, EC 2.3.1.-). Catalysed by acyl carrier protein: Jiend_09150, acpP_1 (Jiend_43700), acpP_2 (Jiend_53420).
L-Aspartate => (2S)-2-Nitrobutanedioate. L-Aspartate + 3 NADPH + 3 H+ + 3 Oxygen <=> (2S)-2-Nitrobutanedioate + 3 NADP+ + 4 H2O (R12907, EC 1.14.13.248). Catalysed by L-aspartate N-monooxygenase (nitrosuccinate-forming): Jiend_53570.
(2S)-2-Nitrobutanedioate => Nitrite. (2S)-2-Nitrobutanedioate <=> Fumarate + Nitrite (R12947, EC 4.3.99.5). Catalysed by nitrosuccinate lyase: Jiend_53580.

Name of this pathway: Biosynthesis of various antibiotics - Micromonospora endophytica
KEGG pathway meno00998
Class: Metabolism > Biosynthesis of other secondary metabolites
